Alanine and Aspartate Metabolism in Necropsobacter massiliensis FF6
Subsystem of EMBL GEMs Necropsobacter massiliensis FF6, a genome-scale metabolic model of Necropsobacter massiliensis FF6. It holds 10 reactions and 9 genes.
The model file names no subsystems; reactions are grouped by the subsystem or pathway that their identifiers have in BiGG, VMH, KEGG or MetaCyc, so a group may be only a fragment of its pathway.

- L-Alanine ⇌ D-Alanine in the cytosol. Alanine racemase (EC 5.1.1.1), encoded by WP_082024884.1.
- 2-Oxoglutarate + L-Alanine ⇌ L-Glutamate + Pyruvate in the cytosol. L-alanine transaminase (EC 2.6.1.2), encoded by WP_040975498.1.
- 2-Oxoglutarate + L-Aspartate ⇌ L-Glutamate + Oxaloacetate in the cytosol. Aspartate transaminase (EC 2.6.1.1), encoded by WP_040977502.1.
- 4-Phospho-L-aspartate + H+ + Nicotinamide adenine dinucleotide phosphate - reduced → L-Aspartate 4-semialdehyde + Nicotinamide adenine dinucleotide phosphate + Phosphate in the cytosol. Aspartate semialdehyde dehydrogenase  irreversible (EC 1.2.1.11), encoded by WP_032109335.1.
- L-Asparagine + H2O → L-Aspartate + Ammonium in the periplasm. L-asparaginase (EC 3.5.1.38), encoded by WP_040976412.1.
- L-Asparagine + H2O → L-Aspartate + Ammonium in the cytosol. L-asparaginase (EC 3.5.1.38), encoded by WP_040976412.1.
- L-Aspartate + ATP + L-Glutamine + H2O → AMP + L-Asparagine + L-Glutamate + H+ + Diphosphate in the cytosol. Asparagine synthase (glutamine-hydrolysing) (EC 6.3.5.4), encoded by WP_040976481.1.
- L-Aspartate + ATP + Ammonium → AMP + L-Asparagine + H+ + Diphosphate in the cytosol. Asparagine synthetase (EC 6.3.1.1), encoded by WP_040977293.1.
- L-Aspartate + H2O + O2 → Hydrogen peroxide + Ammonium + Oxaloacetate in the cytosol. L-aspartate oxidase (EC 1.4.3.2), encoded by WP_040977023.1.
- L-Aspartate → Fumarate + Ammonium in the cytosol. L-aspartase (EC 4.3.1.1), encoded by WP_040975425.1.